L-arabinose degradation via L-ribulose in Clostridium neonatale

Class: Carbohydrate degradation. Proteins placed by automatic annotation (unreviewed entries).

Sub-pathway: D-xylulose 5-phosphate from L-arabinose (bacterial route)
Step 1 of 3: L-arabinose isomerase (EC 5.3.1.4). Genes: araA (CQ394_11780, A0A2A7MLE5)
  beta-L-arabinopyranose = L-ribulose [RHEA:14821]
